Organism: Candidatus Viridilinea mediisalina. Proteins placed by automatic annotation (unreviewed entries).

Sub-pathway: D-alanine from L-alanine
Step 1 of 1: alanine racemase (EC 5.1.1.1). Genes: alr (CJ255_13435, A0A2A6RI39)
  L-alanine = D-alanine [RHEA:20249]

Pathway: D-alanine biosynthesis (amino-acid biosynthesis) in Candidatus Viridilinea mediisalina.
